MapMan bin: Protein modification > phosphorylation > protein kinase (ULK)
Species: Vaccinium macrocarpon
Database: MapMan bin assignment (PLAZA 5.0)
Identifier: 18.4.17
Parent bin: Protein modification > phosphorylation

Genes assigned to this bin (5):
- vmacro08213
- vmacro06503
- vmacro08632
- vmacro12835
- vmacro20188
